# Metabolism of xenobiotics by cytochrome P450 - Zonotrichia albicollis (white-throated sparrow)
KEGG pathway zab00980
Organism: Zonotrichia albicollis (white-throated sparrow) (Eukaryotes > Animals > Birds > Passeriformes)
Genes are placed on KEGG's reference pathway by orthology. The organism may not use every step.
Class: Metabolism > Xenobiotics biodegradation and metabolism

Reactions
* (1R,2S)-Naphthalene 1,2-oxide => (1R)-Hydroxy-(2R)-glutathionyl-1,2-dihydronaphthalene. (1R,2S)-Naphthalene 1,2-oxide + Glutathione <=> (1R)-Hydroxy-(2R)-glutathionyl-1,2-dihydronaphthalene (R07002, EC 2.5.1.18). Catalysed by glutathione S-transferase: 102070292, 102074120, 102063096, 106629973, GSTO1 (102067301), MGST3 (102074674), MGST1 (102066943), 102069077, 102062802, 102066248, 102066536, 102064776; prostaglandin-H2 D-isomerase / glutathione transferase: HPGDS (102070416); glutathione S-transferase kappa 1: GSTK1 (102068837).
* (1R,2S)-Naphthalene 1,2-oxide => 1,2-Dihydronaphthalene-1,2-diol. (1R,2S)-Naphthalene 1,2-oxide + H2O <=> 1,2-Dihydronaphthalene-1,2-diol (R07013, EC 3.3.2.9). Catalysed by microsomal epoxide hydrolase: 102060438, EPHX1 (102070896).
* (1S,2R)-Naphthalene 1,2-oxide => (1R)-Glutathionyl-(2R)-hydroxy-1,2-dihydronaphthalene. (1S,2R)-Naphthalene 1,2-oxide + Glutathione <=> (1R)-Glutathionyl-(2R)-hydroxy-1,2-dihydronaphthalene (R07003, EC 2.5.1.18). Catalysed by glutathione S-transferase: 102070292, 102074120, 102063096, 106629973, GSTO1, MGST3, MGST1, 102069077, 102062802, 102066248, 102066536, 102064776; prostaglandin-H2 D-isomerase / glutathione transferase: HPGDS; glutathione S-transferase kappa 1: GSTK1.
* (1S,2R)-Naphthalene 1,2-oxide => (1S)-Hydroxy-(2S)-glutathionyl-1,2-dihydronaphthalene. (1S,2R)-Naphthalene 1,2-oxide + Glutathione <=> (1S)-Hydroxy-(2S)-glutathionyl-1,2-dihydronaphthalene (R07004, EC 2.5.1.18). Catalysed by glutathione S-transferase: 102070292, 102074120, 102063096, 106629973, GSTO1, MGST3, MGST1, 102069077, 102062802, 102066248, 102066536, 102064776; prostaglandin-H2 D-isomerase / glutathione transferase: HPGDS; glutathione S-transferase kappa 1: GSTK1.
* (1S,2R)-Naphthalene 1,2-oxide => 1,2-Dihydronaphthalene-1,2-diol. (1S,2R)-Naphthalene 1,2-oxide + H2O <=> 1,2-Dihydronaphthalene-1,2-diol (R07014, EC 3.3.2.9). Catalysed by microsomal epoxide hydrolase: 102060438, EPHX1.
* 1-Nitronaphthalene-7,8-oxide => 1-Nitro-7-hydroxy-8-glutathionyl-7,8-dihydronaphthalene. 1-Nitronaphthalene-7,8-oxide + Glutathione <=> 1-Nitro-7-hydroxy-8-glutathionyl-7,8-dihydronaphthalene (R07023, EC 2.5.1.18). Catalysed by glutathione S-transferase: 102070292, 102074120, 102063096, 106629973, GSTO1, MGST3, MGST1, 102069077, 102062802, 102066248, 102066536, 102064776; prostaglandin-H2 D-isomerase / glutathione transferase: HPGDS; glutathione S-transferase kappa 1: GSTK1.
* 1-Nitronaphthalene-7,8-oxide => 1-Nitro-7-glutathionyl-8-hydroxy-7,8-dihydronaphthalene. 1-Nitronaphthalene-7,8-oxide + Glutathione <=> 1-Nitro-7-glutathionyl-8-hydroxy-7,8-dihydronaphthalene (R07024, EC 2.5.1.18). Catalysed by glutathione S-transferase: 102070292, 102074120, 102063096, 106629973, GSTO1, MGST3, MGST1, 102069077, 102062802, 102066248, 102066536, 102064776; prostaglandin-H2 D-isomerase / glutathione transferase: HPGDS; glutathione S-transferase kappa 1: GSTK1.
* 1-Nitronaphthalene-5,6-oxide => 1-Nitro-5-hydroxy-6-glutathionyl-5,6-dihydronaphthalene. 1-Nitronaphthalene-5,6-oxide + Glutathione <=> 1-Nitro-5-hydroxy-6-glutathionyl-5,6-dihydronaphthalene (R07025, EC 2.5.1.18). Catalysed by glutathione S-transferase: 102070292, 102074120, 102063096, 106629973, GSTO1, MGST3, MGST1, 102069077, 102062802, 102066248, 102066536, 102064776; prostaglandin-H2 D-isomerase / glutathione transferase: HPGDS; glutathione S-transferase kappa 1: GSTK1.
* 1-Nitronaphthalene-5,6-oxide => 1-Nitro-5-glutathionyl-6-hydroxy-5,6-dihydronaphthalene. 1-Nitronaphthalene-5,6-oxide + Glutathione <=> 1-Nitro-5-glutathionyl-6-hydroxy-5,6-dihydronaphthalene (R07026, EC 2.5.1.18). Catalysed by glutathione S-transferase: 102070292, 102074120, 102063096, 106629973, GSTO1, MGST3, MGST1, 102069077, 102062802, 102066248, 102066536, 102064776; prostaglandin-H2 D-isomerase / glutathione transferase: HPGDS; glutathione S-transferase kappa 1: GSTK1.
* 1-Nitronaphthalene-5,6-oxide => 1-Nitro-5,6-dihydroxy-dihydronaphthalene. 1-Nitronaphthalene-5,6-oxide + H2O <=> 1-Nitro-5,6-dihydroxy-dihydronaphthalene (R07027, EC 3.3.2.9). Catalysed by microsomal epoxide hydrolase: 102060438, EPHX1.
* Bromobenzene-3,4-oxide => 3,4-Dihydro-3-hydroxy-4-S-glutathionyl bromobenzene. Bromobenzene-3,4-oxide + Glutathione <=> 3,4-Dihydro-3-hydroxy-4-S-glutathionyl bromobenzene (R07069, EC 2.5.1.18). Catalysed by glutathione S-transferase: 102070292, 102074120, 102063096, 106629973, GSTO1, MGST3, MGST1, 102069077, 102062802, 102066248, 102066536, 102064776; prostaglandin-H2 D-isomerase / glutathione transferase: HPGDS; glutathione S-transferase kappa 1: GSTK1.
* Bromobenzene-3,4-oxide => Bromobenzene-3,4-dihydrodiol. Bromobenzene-3,4-oxide + H2O <=> Bromobenzene-3,4-dihydrodiol (R07071, EC 3.3.2.9). Catalysed by microsomal epoxide hydrolase: 102060438, EPHX1.
* Bromobenzene-2,3-oxide => 2,3-Dihydro-2-S-glutathionyl-3-hydroxy bromobenzene. Bromobenzene-2,3-oxide + Glutathione <=> 2,3-Dihydro-2-S-glutathionyl-3-hydroxy bromobenzene (R07070, EC 2.5.1.18). Catalysed by glutathione S-transferase: 102070292, 102074120, 102063096, 106629973, GSTO1, MGST3, MGST1, 102069077, 102062802, 102066248, 102066536, 102064776; prostaglandin-H2 D-isomerase / glutathione transferase: HPGDS; glutathione S-transferase kappa 1: GSTK1.
* Bromobenzene-2,3-oxide => Bromobenzene-2,3-dihydrodiol. Bromobenzene-2,3-oxide + H2O <=> Bromobenzene-2,3-dihydrodiol (R07072, EC 3.3.2.9). Catalysed by microsomal epoxide hydrolase: 102060438, EPHX1.
* Benzo[a]pyrene => Benzo[a]pyrene-4,5-oxide + Benzo[a]pyrene-9,10-oxide + Benzo[a]pyrene-7,8-oxide. Benzo[a]pyrene + NADPH + Oxygen + H+ <=> Benzo[a]pyrene-9,10-oxide + NADP+ + H2O (R07079, EC 1.14.14.1). Catalysed by cytochrome P450 family 1 subfamily B1: CYP1B1 (102068269).
* Benzo[a]pyrene-7,8-oxide => Benzo[a]pyrene-7,8-dihydrodiol. Benzo[a]pyrene-7,8-oxide + H2O <=> Benzo[a]pyrene-7,8-dihydrodiol (R07082, EC 3.3.2.9). Catalysed by microsomal epoxide hydrolase: 102060438, EPHX1.
* Benzo[a]pyrene-7,8-dihydrodiol => 7,8-Dihydro-7-hydroxy-8-S-glutathionyl-benzo[a]pyrene. Benzo[a]pyrene-7,8-dihydrodiol + Glutathione <=> 7,8-Dihydro-7-hydroxy-8-S-glutathionyl-benzo[a]pyrene + H2O (R07084, EC 2.5.1.18). Catalysed by glutathione S-transferase: 102070292, 102074120, 102063096, 106629973, GSTO1, MGST3, MGST1, 102069077, 102062802, 102066248, 102066536, 102064776; prostaglandin-H2 D-isomerase / glutathione transferase: HPGDS; glutathione S-transferase kappa 1: GSTK1.
* Benzo[a]pyrene-7,8-dihydrodiol => Benzo[a]pyrene-7,8-dihydrodiol-9,10-oxide. Benzo[a]pyrene-7,8-dihydrodiol + NADPH + Oxygen + H+ <=> Benzo[a]pyrene-7,8-dihydrodiol-9,10-oxide + NADP+ + H2O (R07085, EC 1.14.14.1). Catalysed by cytochrome P450 family 1 subfamily B1: CYP1B1.
* 9-Hydroxybenzo[a]pyrene => 9-Hydroxybenzo[a]pyrene-4,5-oxide. 9-Hydroxybenzo[a]pyrene + NADPH + Oxygen + H+ <=> 9-Hydroxybenzo[a]pyrene-4,5-oxide + NADP+ + H2O (R07087, EC 1.14.14.1). Catalysed by cytochrome P450 family 1 subfamily B1: CYP1B1.
* Benzo[a]pyrene-4,5-oxide => 4,5-Dihydro-4-hydroxy-5-S-glutathionyl-benzo[a]pyrene. Benzo[a]pyrene-4,5-oxide + Glutathione <=> 4,5-Dihydro-4-hydroxy-5-S-glutathionyl-benzo[a]pyrene (R07083, EC 2.5.1.18). Catalysed by glutathione S-transferase: 102070292, 102074120, 102063096, 106629973, GSTO1, MGST3, MGST1, 102069077, 102062802, 102066248, 102066536, 102064776; prostaglandin-H2 D-isomerase / glutathione transferase: HPGDS; glutathione S-transferase kappa 1: GSTK1.
* Benzo[a]pyrene => Benzo[a]pyrene-4,5-oxide + Benzo[a]pyrene-9,10-oxide + Benzo[a]pyrene-7,8-oxide. Benzo[a]pyrene + NADPH + Oxygen + H+ <=> Benzo[a]pyrene-7,8-oxide + NADP+ + H2O (R07080, EC 1.14.14.1). Catalysed by cytochrome P450 family 1 subfamily B1: CYP1B1.
* Benzo[a]pyrene => Benzo[a]pyrene-4,5-oxide + Benzo[a]pyrene-9,10-oxide + Benzo[a]pyrene-7,8-oxide. Benzo[a]pyrene + NADPH + Oxygen + H+ <=> Benzo[a]pyrene-4,5-oxide + NADP+ + H2O (R07081, EC 1.14.14.1). Catalysed by cytochrome P450 family 1 subfamily B1: CYP1B1.
* 2,2-Dichloroacetaldehyde => S-(2,2-Dichloro-1-hydroxy)ethyl glutathione. 2,2-Dichloroacetaldehyde + Glutathione <=> S-(2,2-Dichloro-1-hydroxy)ethyl glutathione (R07091, EC 2.5.1.18). Catalysed by glutathione S-transferase: 102070292, 102074120, 102063096, 106629973, GSTO1, MGST3, MGST1, 102069077, 102062802, 102066248, 102066536, 102064776; prostaglandin-H2 D-isomerase / glutathione transferase: HPGDS; glutathione S-transferase kappa 1: GSTK1.
* 1,1-Dichloroethylene epoxide => 2-(S-Glutathionyl)acetyl chloride. 1,1-Dichloroethylene epoxide + Glutathione <=> 2-(S-Glutathionyl)acetyl chloride + Hydrochloric acid (R07092, EC 2.5.1.18). Catalysed by glutathione S-transferase: 102070292, 102074120, 102063096, 106629973, GSTO1, MGST3, MGST1, 102069077, 102062802, 102066248, 102066536, 102064776; prostaglandin-H2 D-isomerase / glutathione transferase: HPGDS; glutathione S-transferase kappa 1: GSTK1.
* 2-(S-Glutathionyl)acetyl chloride => 2-(S-Glutathionyl)acetyl glutathione. 2-(S-Glutathionyl)acetyl chloride + Glutathione <=> 2-(S-Glutathionyl)acetyl glutathione + Hydrochloric acid (R07094, EC 2.5.1.18). Catalysed by glutathione S-transferase: 102070292, 102074120, 102063096, 106629973, GSTO1, MGST3, MGST1, 102069077, 102062802, 102066248, 102066536, 102064776; prostaglandin-H2 D-isomerase / glutathione transferase: HPGDS; glutathione S-transferase kappa 1: GSTK1.
* Chloroacetyl chloride => S-(2-Chloroacetyl)glutathione. Chloroacetyl chloride + Glutathione <=> S-(2-Chloroacetyl)glutathione + Hydrochloric acid (R07093, EC 2.5.1.18). Catalysed by glutathione S-transferase: 102070292, 102074120, 102063096, 106629973, GSTO1, MGST3, MGST1, 102069077, 102062802, 102066248, 102066536, 102064776; prostaglandin-H2 D-isomerase / glutathione transferase: HPGDS; glutathione S-transferase kappa 1: GSTK1.
* Chloral hydrate => Trichloroacetate. Chloral hydrate + NAD+ <=> Trichloroacetate + NADH + H+ (R07104, EC 1.2.1.5). Catalysed by aldehyde dehydrogenase (NAD(P)+): ALDH3B1 (102071679).
* Chloral hydrate => Trichloroethanol. Chloral hydrate + NADH + H+ <=> Trichloroethanol + NAD+ + H2O (R07105, EC 1.1.1.1). Catalysed by S-(hydroxymethyl)glutathione dehydrogenase / alcohol dehydrogenase: 102072465; alcohol dehydrogenase 1/7: 102062647, 102072647, 102073003.
* Trichloroethanol <=> Trichloroethanol glucuronide. Trichloroethanol + UDP-glucuronate <=> Trichloroethanol glucuronide + UDP (R07106, EC 2.4.1.17). Catalysed by glucuronosyltransferase: 102061482, 102073677, 102073846, 102074020, 102074190, 102063269.
* Trichloroethene => S-(1,2-Dichlorovinyl)glutathione. Trichloroethene + Glutathione <=> S-(1,2-Dichlorovinyl)glutathione + Hydrochloric acid (R07100, EC 2.5.1.18). Catalysed by glutathione S-transferase: 102070292, 102074120, 102063096, 106629973, GSTO1, MGST3, MGST1, 102069077, 102062802, 102066248, 102066536, 102064776; prostaglandin-H2 D-isomerase / glutathione transferase: HPGDS; glutathione S-transferase kappa 1: GSTK1.
* 2-Bromoacetaldehyde => S-(Formylmethyl)glutathione. 2-Bromoacetaldehyde + Glutathione <=> S-(Formylmethyl)glutathione + Hydrobromic acid (R07116, EC 2.5.1.18). Catalysed by glutathione S-transferase: 102070292, 102074120, 102063096, 106629973, GSTO1, MGST3, MGST1, 102069077, 102062802, 102066248, 102066536, 102064776; prostaglandin-H2 D-isomerase / glutathione transferase: HPGDS; glutathione S-transferase kappa 1: GSTK1.
* 1,2-Dibromoethane => Glutathione episulfonium ion. 1,2-Dibromoethane + Glutathione + H+ <=> Glutathione episulfonium ion + 2 Hydrobromic acid (R07113, EC 2.5.1.18). Catalysed by glutathione S-transferase: 102070292, 102074120, 102063096, 106629973, GSTO1, MGST3, MGST1, 102069077, 102062802, 102066248, 102066536, 102064776; prostaglandin-H2 D-isomerase / glutathione transferase: HPGDS; glutathione S-transferase kappa 1: GSTK1.
* Aflatoxin B1-exo-8,9-epoxide => Aflatoxin B1exo-8,9-epoxide-GSH. Aflatoxin B1-exo-8,9-epoxide + Glutathione <=> Aflatoxin B1exo-8,9-epoxide-GSH (R09409, EC 2.5.1.18). Catalysed by glutathione S-transferase: 102070292, 102074120, 102063096, 106629973, GSTO1, MGST3, MGST1, 102069077, 102062802, 102066248, 102066536, 102064776; prostaglandin-H2 D-isomerase / glutathione transferase: HPGDS; glutathione S-transferase kappa 1: GSTK1.
* Aflatoxin B1-exo-8,9-epoxide => Aflatoxin B1 diol. Aflatoxin B1-exo-8,9-epoxide + H2O <=> Aflatoxin B1 diol (R09410, EC 3.3.2.9). Catalysed by microsomal epoxide hydrolase: 102060438, EPHX1.
* Aflatoxin B1 dialdehyde <=> 1,2,3,4-Tetrahydro-alpha,7-dihydroxy-beta-(hydroxymethyl)-9-methoxy-3,4-dioxocyclopenta[c][1]benzopyran-6-propanal (R09412). Catalysed by aflatoxin B1 aldehyde reductase: AKR7A2 (102073905).
* 1,2,3,4-Tetrahydro-alpha,7-dihydroxy-beta-(hydroxymethyl)-9-methoxy-3,4-dioxocyclopenta[c][1]benzopyran-6-propanal <=> 6-[2,3-Dihydroxy-1-(hydroxymethyl)propyl]-1,2-dihydro-7-hydroxy-9-methoxy-cyclopenta[c][1]benzopyran-3,4-dione (R09414). Catalysed by aflatoxin B1 aldehyde reductase: AKR7A2.
* Aflatoxin B1 dialdehyde <=> alpha-(1,2-Dihydroxyethyl)-1,2,3,4-tetrahydro-7-hydroxy-9-methoxy-3,4-dioxocyclopenta[c][1]benzopyran-6-acetaldehyde (R09413). Catalysed by aflatoxin B1 aldehyde reductase: AKR7A2.
* alpha-(1,2-Dihydroxyethyl)-1,2,3,4-tetrahydro-7-hydroxy-9-methoxy-3,4-dioxocyclopenta[c][1]benzopyran-6-acetaldehyde <=> 6-[2,3-Dihydroxy-1-(hydroxymethyl)propyl]-1,2-dihydro-7-hydroxy-9-methoxy-cyclopenta[c][1]benzopyran-3,4-dione (R09415). Catalysed by aflatoxin B1 aldehyde reductase: AKR7A2.
* 7,12-Dimethylbenz[a]anthracene => 1a,11b-Dihydro-4,9-dimethylbenz[a]anthra[3,4-b]oxirene. 7,12-Dimethylbenz[a]anthracene + Oxygen + NADPH + H+ <=> 1a,11b-Dihydro-4,9-dimethylbenz[a]anthra[3,4-b]oxirene + H2O + NADP+ (R09416, EC 1.14.14.1). Catalysed by cytochrome P450 family 1 subfamily B1: CYP1B1.
* 1a,11b-Dihydro-4,9-dimethylbenz[a]anthra[3,4-b]oxirene => trans-3,4-Dihydro-3,4-dihydroxy-7,12-dimethylbenz[a]anthracene. 1a,11b-Dihydro-4,9-dimethylbenz[a]anthra[3,4-b]oxirene + H2O <=> trans-3,4-Dihydro-3,4-dihydroxy-7,12-dimethylbenz[a]anthracene (R09417, EC 3.3.2.9). Catalysed by microsomal epoxide hydrolase: 102060438, EPHX1.
* trans-3,4-Dihydro-3,4-dihydroxy-7,12-dimethylbenz[a]anthracene => (1aalpha,2beta,3alpha,11calpha)-1a,2,3,11c-Tetrahydro-6,11-dimethylbenzo[6,7]phenanthro[3,4-b]oxirene-2,3-diol. trans-3,4-Dihydro-3,4-dihydroxy-7,12-dimethylbenz[a]anthracene + Oxygen + NADPH + H+ <=> (1aalpha,2beta,3alpha,11calpha)-1a,2,3,11c-Tetrahydro-6,11-dimethylbenzo[6,7]phenanthro[3,4-b]oxirene-2,3-diol + H2O + NADP+ (R09418, EC 1.14.14.1). Catalysed by cytochrome P450 family 1 subfamily B1: CYP1B1.
* 4-(N-Nitrosomethylamino)-1-(3-pyridyl)-1-butanone => 4-(Methylnitrosamino)-1-(3-pyridyl)-1-butanol. 4-(N-Nitrosomethylamino)-1-(3-pyridyl)-1-butanone + NADPH + H+ <=> 4-(Methylnitrosamino)-1-(3-pyridyl)-1-butanol + NADP+ (R09420, EC 1.1.1.146). Catalysed by corticosteroid 11-beta-dehydrogenase isozyme 1: 102061343, HSD11B1L (102071375), 102061510.
* Links 4-(Methylnitrosamino)-1-(3-pyridyl)-1-butanol and 4-(Methylnitrosamino)-1-(3-pyridyl)-1-butanol glucuronide. 4-(Methylnitrosamino)-1-(3-pyridyl)-1-butanol + UDP-glucuronate <=> 4-(Methylnitrosamino)-1-(3-pyridyl)-1-butanol glucuronide + UDP (R09426, EC 2.4.1.17). Catalysed by glucuronosyltransferase: 102061482, 102073677, 102073846, 102074020, 102074190, 102063269.
* Links 4-(Methylnitrosamino)-1-(3-pyridyl)-1-butanol and NNAL-N-glucuronide. 4-(Methylnitrosamino)-1-(3-pyridyl)-1-butanol + UDP-glucuronate <=> NNAL-N-glucuronide + UDP (R09427, EC 2.4.1.17). Catalysed by glucuronosyltransferase: 102061482, 102073677, 102073846, 102074020, 102074190, 102063269.
* 7,12-Dimethylbenz[a]anthracene => 7,12-Dimethylbenz[a]anthracene 5,6-oxide. 7,12-Dimethylbenz[a]anthracene + Oxygen + NADPH + H+ <=> 7,12-Dimethylbenz[a]anthracene 5,6-oxide + H2O + NADP+ (R09442, EC 1.14.14.1). Catalysed by cytochrome P450 family 1 subfamily B1: CYP1B1.
* 7,12-Dimethylbenz[a]anthracene 5,6-oxide => trans-5,6-Dihydro-5,6-dihydroxy-7,12-dimethylbenz[a]anthracene. 7,12-Dimethylbenz[a]anthracene 5,6-oxide + H2O <=> trans-5,6-Dihydro-5,6-dihydroxy-7,12-dimethylbenz[a]anthracene (R09443, EC 3.3.2.9). Catalysed by microsomal epoxide hydrolase: 102060438, EPHX1.
